L-methionine biosynthesis via de novo pathway in Mucor ambiguus

Class: Amino-acid biosynthesis. Proteins placed by automatic annotation (unreviewed entries).

Sub-pathway: L-homoserine from L-aspartate
Step 3 of 3: homoserine dehydrogenase (EC 1.1.1.3). Genes: MAM1_0257d08826 (A0A0C9MF66)
  L-homoserine + NADP(+) = L-aspartate 4-semialdehyde + NADPH + H(+) [RHEA:15761]

Sub-pathway: L-methionine from L-homocysteine (MetH route)
Step 1 of 1: methionine synthase (EC 2.1.1.13). Genes: MAM1_0346c09903 (A0A0C9MSF0)
  (6S)-5-methyl-5,6,7,8-tetrahydrofolate + L-homocysteine = (6S)-5,6,7,8-tetrahydrofolate + L-methionine [RHEA:11172]

Not placed at a step:
Other members. Genes: MAM1_0020c01796 (A0A0C9MKI2)
